# Glycerolipid metabolism - Cupriavidus nantongensis
KEGG pathway cnan00561
Organism: Cupriavidus nantongensis (Prokaryotes > Bacteria > Betaproteobacteria > Cupriavidus)
Derived from the reference map by orthology, which does not show that the pathway is active here.
Class: Metabolism > Lipid metabolism

Acylglycerol degradation (module M00098, partly present)
(1) Triacylglycerol => 1,2-Diacyl-sn-glycerol. Triacylglycerol + H2O <=> 1,2-Diacyl-sn-glycerol + Fatty acid (R02250, EC 3.1.1.3). Catalysed by triacylglycerol lipase: A2G96_07290.
(2) 1,2-Diacyl-sn-glycerol => 1-Acylglycerol. 1,2-Diacyl-sn-glycerol + H2O <=> 1-Acylglycerol + Fatty acid (R02687, EC 3.1.1.3). Catalysed by triacylglycerol lipase: A2G96_07290.
(3) 1-Acylglycerol => Glycerol. Reaction R01351. No gene is listed for this step.

Further reactions
- 1-Acyl-sn-glycerol 3-phosphate => Phosphatidate. Phosphatidate + CoA <=> 1-Acyl-sn-glycerol 3-phosphate + Acyl-CoA (R02241, EC 2.3.1.51). Catalysed by 1-acyl-sn-glycerol-3-phosphate acyltransferase: A2G96_18275, A2G96_03765.
- Glycerol => sn-Glycerol 3-phosphate. ATP + Glycerol <=> ADP + sn-Glycerol 3-phosphate (R00847, EC 2.7.1.30). Catalysed by glycerol kinase: glpK (A2G96_15780).
- Acyl phosphate + sn-Glycerol 3-phosphate => 1-Acyl-sn-glycerol 3-phosphate. Acyl phosphate + sn-Glycerol 3-phosphate <=> 1-Acyl-sn-glycerol 3-phosphate + Orthophosphate (R12241, EC 2.3.1.275). Catalysed by acyl phosphate:glycerol-3-phosphate acyltransferase: A2G96_04095.
- 1,2-Diacyl-sn-glycerol => 1,2-Diacyl-3-alpha-D-glucosyl-sn-glycerol. UDP-glucose + 1,2-Diacyl-sn-glycerol <=> UDP + 1,2-Diacyl-3-alpha-D-glucosyl-sn-glycerol (R10850, EC 2.4.1.337). Catalysed by 1,2-diacylglycerol 3-alpha-glucosyltransferase/glucuronosyltransferase: A2G96_06150.
- D-Glyceraldehyde <=> D-Glycerate. D-Glyceraldehyde + NAD+ + H2O <=> D-Glycerate + NADH + H+ (R01752, EC 1.2.1.3). Catalysed by aldehyde dehydrogenase (NAD+): A2G96_25720, A2G96_04855, A2G96_11340, A2G96_12310.
- D-Glycerate => 2-Phospho-D-glycerate. D-Glycerate + ATP <=> 2-Phospho-D-glycerate + ADP (R08572, EC 2.7.1.165). Catalysed by glycerate 2-kinase: A2G96_00435, A2G96_03560.
- Acyl-[acyl-carrier protein] => Acyl phosphate. Acyl-[acyl-carrier protein] + Orthophosphate <=> Acyl phosphate + Acyl-carrier protein (R12240, EC 2.3.1.274). Catalysed by phosphate acyltransferase: A2G96_16080.
